Pathway: Carbapenem biosynthesis - Bradyrhizobium barranii subsp. barranii
KEGG pathway bban00332
Organism: Bradyrhizobium barranii subsp. barranii (Prokaryotes > Bacteria > Alphaproteobacteria > Bradyrhizobium)
The steps and any description are KEGG's general ones. This genome's genes are matched to them by orthology.
Class: Metabolism > Biosynthesis of other secondary metabolites

Reactions
L-Glutamate => L-Glutamyl 5-phosphate. ATP + L-Glutamate <=> ADP + L-Glutamyl 5-phosphate (R00239, EC 2.7.2.11). Catalysed by glutamate 5-kinase: proB (J4G43_002255).
L-Glutamyl 5-phosphate => L-Glutamate 5-semialdehyde. L-Glutamate 5-semialdehyde + Orthophosphate + NADP+ <=> L-Glutamyl 5-phosphate + NADPH + H+ (R03313, EC 1.2.1.41). Catalysed by glutamate-5-semialdehyde dehydrogenase: J4G43_002250.
